Phospholipid metabolism in Roseateles saccharophilus

Class: Lipid metabolism. Proteins placed by automatic annotation (unreviewed entries).

Member: acyl phosphate:glycerol-3-phosphate acyltransferase (EC 2.3.1.275). Genes: plsY (EV671_1010159, A0A4R3V4M9)
  an acyl phosphate + sn-glycerol 3-phosphate = a 1-acyl-sn-glycero-3-phosphate + phosphate [RHEA:34075]
Member: phosphate acyltransferase (EC 2.3.1.274). Genes: plsX (EV671_102211, A0A4R3UQ90)
  a fatty acyl-[ACP] + phosphate = an acyl phosphate + holo-[ACP] [RHEA:42292]
